Organism: Homo sapiens
Evidence: text mining, prediction, high-throughput screens or automatic expansion of pathway diagrams; not curated as such by hand

Text-mined or predicted regulation:
Transcription factors without a cited paper, each regulates transcription of [this gene product]: CEBPA [PAZAR, DoRothEA confidence D]; EP300, FOXA1, TCF4 [ENCODE-proximal]; GATA3 [ENCODE-proximal, PAZAR, DoRothEA confidence D]

Target: KRTAP3-1
Identifier: Q9BYR8
Protein name: Keratin-associated protein 3-1